Organism: Populus trichocarpa
Source: PlantGSEA

Genes (9):
Potri.001G348900 Potri.004G212800 Potri.006G212900 Potri.007G114600 Potri.009G010200 Potri.010G041100 Potri.016G043700 Potri.016G079600 Potri.017G044700

Gene list: KEGG_CARBONIC_ANHYDRASE
carbonic anhydrase
